# Protein biosynthesis > organelle machinery > plastidial ribosome > large ribosomal subunit proteome > component psPSRP6

Organism: Triticum turgidum
Source: MapMan bin assignment (PLAZA 5.0)

Genes assigned to this bin (1):
- TRITD7Bv1G081470

Identifier: 17.7.2.1.33
Parent bin: Protein biosynthesis > organelle machinery > plastidial ribosome > large ribosomal subunit proteome
